(1,4)-β-D-xylan degradation

Organism: Solanum pennellii
Source: SpennelliiCyc enzyme list, placed on PMN pathways by enzyme name (computationally predicted pathway/genome database)

Identifier: PWY-6717
Pathway class: Glycan Degradation; Xylan Degradation
Evidence in the reference record: computational

Summary (from the reference record of this pathway):
Xylan is found in the cell walls of plants and some green and red algae, and is the major constituent of hemicellulose. By far the more common type of xylan is a (1→4)-β-D-xylan, a linear polymer of β-D-xylopyranose residues linked by (1→4) glycosidic bonds. This polysaccharide backbone is often decorated by additional sugars, forming complex polymers such as arabinoxylan and glucuronoxylan. Arabinoxylans have been identified in wheat, rye, barley, oat, rice, sorghum, as well as in some other plants: pangola grass, bamboo shoots and rye grass. Glucuronoxylans and glucuronoarabinoxylans are located mainly in the secondary wall and function as an adhesive by forming covalent and non-covalent bonds with lignin, cellulose and other polymers essential to the integrity of the cell wall. Angiosperm (hardwood) glucuronoxylans also have a high rate of substitution (70–80%) by acetyl groups, at position 2 and/or 3 of the β-D-xylopyranosyl The degradation of cell wall is immensely important in industrial production as a supplement in animal feed, food and beverages, textiles, bleaching and production of biofuels. The main enzymes involved in xylan degradation are the xylanases. These enzymes are produced mainly by microorganisms that break down plant cell walls, but are also present in marine algae, protozoans, crustaceans, insects, snails and seeds of land plants [PMID 9118232]. The principle source of xylanases for the industry are filamentous fungi, since they secrete these enzymes into the medium and their xylanase levels are very high [PMID 15944805]. In recent years there has been a focus on xylanases from extremophiles that can withstand high temperatures and extreme pH found during industrial processes [PMID 21120468]. Due to the complex structure of xylan polymers, degradation requires a number of different types of enzymes working in tandem. These include endoxylanases (EC 3.2.1.8, endo-1,4-β-xylanase; EC 3.2.1.136, glucuronoarabinoxylan endo-1,4-β-xylanase), β-xylosidases (EC 3.2.1.156, oligosaccharide reducing-end xylanase; EC 3.2.1.37, xylan 1,4-β-xylosidase), ferulate esterases (EC 3.1.1.73), acetylxylan esterases (EC 3.1.1.72), α-glucuronidases (EC 3.2.1.139), arabinases (EC 3.2.1.99 and arabinofuranosidases (EC 3.2.1.55).

Reaction steps:
1. a (1→4)-β-D-xylan + n H2O => n (1->4)-β-D-xylan oligosaccharide (EC 3.2.1.8; 3.2.1.8-RXN)
   enzyme: endo-1,4-beta-xylanase, encoded by Sopen12g030210, Sopen01g047970, Sopen01g049260, Sopen01g049270, Sopen01g053400, Sopen10g025150, Sopen04g030790, Sopen04g030800, Sopen01g008540, Sopen11g018330, Sopen11g019040, Sopen11g019610, Sopen05g029640, Sopen06g013060
2. a (1->4)-β-D-xylan oligosaccharide + n H2O => n β-D-xylopyranose (EC 3.2.1.37; 3.2.1.37-RXN)
   no enzyme is linked to this step in the database

Genes (14): Sopen12g030210, Sopen01g047970, Sopen01g049260, Sopen01g049270, Sopen01g053400, Sopen10g025150, Sopen04g030790, Sopen04g030800, Sopen01g008540, Sopen11g018330, Sopen11g019040, Sopen11g019610, Sopen05g029640, Sopen06g013060
